Organism: Thalassospira mesophila. Proteins placed by automatic annotation (unreviewed entries).

Sub-pathway: (S)-malate from isocitrate
Step 2 of 2: malate synthase (EC 2.3.3.9). Genes: glcB (TMES_04410, A0A1Y2L1I6)
  glyoxylate + acetyl-CoA + H2O = (S)-malate + CoA + H(+) [RHEA:18181]

Pathway: glyoxylate cycle (carbohydrate metabolism) in Thalassospira mesophila.
